Glycogen biosynthesis in Anaerocolumna xylanovorans DSM 12503

Class: Glycan biosynthesis. Proteins placed by automatic annotation (unreviewed entries).

Member: glucose-1-phosphate adenylyltransferase (EC 2.7.7.27). Genes: glgC (SAMN02745217_01715, A0A1M7Y6Q0), glgC (SAMN02745217_04685, A0A1M7YNU9)
  alpha-D-glucose 1-phosphate + ATP + H(+) = ADP-alpha-D-glucose + diphosphate [RHEA:12120]
Member: starch synthase (EC 2.4.1.21). Genes: glgA (SAMN02745217_03176, A0A1M7YFI7)
  [(1->4)-alpha-D-glucosyl](n) + ADP-alpha-D-glucose = [(1->4)-alpha-D-glucosyl](n+1) + ADP + H(+) [RHEA:18189]
Other members. Genes: glgB (SAMN02745217_00835, A0A1M7Y0H8)
